Gut microbiome atlas model msp_1985: Phenylalanine, tyrosine and tryptophan biosynthesis
Organism: unclassified Ruminococcus (metagenomic species pangenome msp_1985)
18 reactions.
The model file names no subsystems; reactions are grouped by the subsystem or pathway that their identifiers have in BiGG, VMH, KEGG or MetaCyc, so a group may be only a fragment of its pathway.

1. L-Serine hydro-lyase (adding indoleglycerol-phosphate) (rxn00474), EC 4.2.1.20
   L-Serine + indol -> H2O + L-Tryptophan  (cytosol)

2. L-Arogenate hydro-lyase (decarboxylating) (rxn00490), EC 4.2.1.51, 4.2.1.91
   H+ + Pretyrosine -> H2O + CO2 + L-Phenylalanine  (cytosol)

3. Phosphoenolpyruvate:D-erythrose-4-phosphate (rxn01332), EC 2.5.1.54, 4.1.2.15
   H2O + Phosphoenolpyruvate + D-Erythrose4-phosphate -> Phosphate + H+ + DAHP  (cytosol)

4. 2-Dehydro-3-deoxy-D-arabino-heptonate 7-phosphate phosphate-lyase (rxn02212), EC 4.2.3.4, 4.6.1.3
   DAHP -> Phosphate + H+ + 5-Dehydroquinate  (cytosol)

5. 3-Dehydroquinate hydro-lyase (rxn02213), EC 4.2.1.10
   5-Dehydroquinate -> H2O + 3-Dehydroshikimate  (cytosol)

6. Shikimate:NADP+ 5-oxidoreductase (rxn01740), EC 1.1.1.25, 1.1.1.282
   NADP + Shikimate <-> NADPH + H+ + 3-Dehydroshikimate  (cytosol)

7. (1S,2R)-1-C-(indol-3-yl)glycerol 3-phosphate (rxn01682), EC 4.1.2.8, 4.2.1.20
   Glyceraldehyde3-phosphate + indol -> Indoleglycerol phosphate  (cytosol)

8. ATP:shikimate 3-phosphotransferase (rxn01739), EC 2.7.1.71
   ATP + Shikimate -> ADP + 3-phosphoshikimate  (cytosol)

9. Phosphoenolpyruvate:3-phosphoshikimate (rxn02476), EC 2.5.1.19
   Phosphoenolpyruvate + 3-phosphoshikimate <-> Phosphate + H+ + 5-O--1-Carboxyvinyl-3-phosphoshikimate  (cytosol)

10. 5-O-(1-Carboxyvinyl)-3-phosphoshikimate phosphate-lyase (rxn01255), EC 4.2.3.5
   5-O--1-Carboxyvinyl-3-phosphoshikimate -> Phosphate + H+ + Chorismate  (cytosol)

11. Chorismate pyruvate-lyase (amino-accepting) (rxn00726), EC 4.1.3.27
   NH3 + Chorismate -> H2O + Pyruvate + H+ + Anthranilate  (cytosol)

12. N-(5-Phospho-D-ribosyl)anthranilate:pyrophosphate (rxn00791), EC 2.4.2.18
   Anthranilate + PRPP -> PPi + N-5-phosphoribosyl-anthranilate  (cytosol)

13. N-(5-Phospho-beta-D-ribosyl)anthranilate ketol-isomerase (rxn02508), EC 5.3.1.24
   N-5-phosphoribosyl-anthranilate <-> 1-(2-carboxyphenylamino)-1-deoxyribulose 5-phosphate  (cytosol)

14. 1-(2-Carboxyphenylamino)-1-deoxy-D-ribulose-5-phosphate (rxn02507), EC 4.1.1.48
   H+ + 1-(2-carboxyphenylamino)-1-deoxyribulose 5-phosphate -> H2O + CO2 + Indoleglycerol phosphate  (cytosol)

15. Chorismate pyruvate-lyase (amino-accepting) (rxn00727), EC 4.1.3.27
   L-Glutamine + Chorismate -> Pyruvate + L-Glutamate + H+ + Anthranilate  (cytosol)

16. Chorismate pyruvatemutase (rxn01256), EC 5.4.99.5
   Chorismate -> Prephenate  (cytosol)

17. Prephenate hydro-lyase (decarboxylating) (rxn01000), EC 4.2.1.51, 4.2.1.91
   H+ + Prephenate -> H2O + CO2 + Phenylpyruvate  (cytosol)

18. Prephenate:NAD+ oxidoreductase(decarboxylating) (rxn01268), EC 1.3.1.12, 1.3.1.43, 1.3.1.52
   NAD + Prephenate -> NADH + CO2 + p-hydroxyphenylpyruvate  (cytosol)